# Btf3
Organism: Mus musculus (translated from human by orthology)
Evidence: text mining, prediction, high-throughput screens or automatic expansion of pathway diagrams; not curated as such by hand
Identifier: Q64152
Protein name: Transcription factor BTF3

Text-mined or predicted regulation:
1. Transcription factors without a cited paper, each regulates transcription of Btf3: Brf2, Zfx [ReMap, DoRothEA confidence D]; Ctcf, E2f1, Egr1, Ets1, Fos, Foxa1, Gata3, Mitf, Prdm14, Sox2, Spi1, Stat1, Tfap2c [PAZAR, DoRothEA confidence D]; Nrf1 [ENCODE-proximal]